Organism: Onychorhynchus coronatus. Proteins placed by automatic annotation (unreviewed entries).

Sub-pathway: FAD from FMN
Step 1 of 1: FAD synthase (EC 2.7.7.2). Genes: Flad1 (ONYCOR_R13737, A0A7K6A5I7)
  FMN + ATP + H(+) = FAD + diphosphate [RHEA:17237]

Pathway: FAD biosynthesis (cofactor biosynthesis) in Onychorhynchus coronatus.
